Solute transport > carrier-mediated transport > DMT superfamily > NST-TPT group > nucleotide sugar transporter (URGT/UXT)
Tarenaya hassleriana, MapMan bin assignment (PLAZA 5.0)

Identifier: 24.2.1.1.3
Parent bin: Solute transport > carrier-mediated transport > DMT superfamily > NST-TPT group

Genes assigned to this bin (14):
- THA.LOC104800787
- THA.LOC104803354
- THA.LOC104806040
- THA.LOC104806766
- THA.LOC104807731
- THA.LOC104809209
- THA.LOC104812028
- THA.LOC104813089
- THA.LOC104815744
- THA.LOC104815823
- THA.LOC104824833
- THA.LOC104825212
- THA.LOC104826265
- THA.LOC109117148
